IMP biosynthesis via salvage pathway in Alicyclobacillus vulcanalis

Class: Purine metabolism. Proteins placed by automatic annotation (unreviewed entries).

Sub-pathway: IMP from hypoxanthine
Step 1 of 1: hypoxanthine phosphoribosyltransferase (EC 2.4.2.8). Genes: SAMN05421799_105197 (A0A1N7MJQ9)
  IMP + diphosphate = hypoxanthine + 5-phospho-alpha-D-ribose 1-diphosphate [RHEA:17973]
  GMP + diphosphate = guanine + 5-phospho-alpha-D-ribose 1-diphosphate [RHEA:25424]
